EMBL GEMs Planktothrix agardhii NIVA CYA 126 8: Citric Acid Cycle
Organism: Planktothrix agardhii NIVA CYA 126 8
6 reactions and 8 genes.
The model file names no subsystems; reactions are grouped by the subsystem or pathway that their identifiers have in BiGG, VMH, KEGG or MetaCyc, so a group may be only a fragment of its pathway.

reaction | equation | compartment | EC | gene rule | PMID
Fumarase | Fumarate + H2O ⇌ L-Malate | cytosol | 4.2.1.2 | WP_042156107.1 | -
Malate dehydrogenase | L-Malate + NAD+ ⇌ H+ + NADH + Oxaloacetate | cytosol | 1.1.1.37 | WP_042156687.1 or mdh | -
Citrate synthase | Acetyl-CoA + H2O + Oxaloacetate → Citrate + CoA + H+ | cytosol | 2.3.3.3 | NMG88_RS17115 | -
Aconitase | Citrate ⇌ Isocitrate | cytosol | 4.2.1.3 | acnB | -
Isocitrate dehydrogenase (NADP) | Isocitrate + NADP+ ⇌ 2-Oxoglutarate + CO2 + NADPH | cytosol | 1.1.1.42 | WP_042156727.1 | -
Succinyl-CoA synthetase (ADP-forming) | ATP + CoA + Succinate ⇌ ADP + Phosphate + Succinyl-CoA | cytosol | 6.2.1.5 | WP_042155656.1 and NMG88_RS09490 | -

Genes: acnB, NMG88_RS17115, WP_042156107.1, WP_042156727.1, WP_042156687.1, mdh, WP_042155656.1, NMG88_RS09490